A KEGG organism pathway
Organism: Cervus canadensis (wapiti) (Eukaryotes > Animals > Mammals > Artiodactyla)
Projected from a reference pathway through KEGG orthologs, so not all of it need apply to this organism.

## Interactions and regulation (reference wiring, genes placed by orthology)
Key: -> activation, -| inhibition, => induced expression, =| repressed expression, --- binding, -+- dissociation, ..> indirect effect, -/- lost interaction, ... state change.
IL2 group (IL2, IL4, IL7, IL9, IL15, IL21) -> the complex of IL2RA group (IL2RA, IL2RB, IL2RG, IL4R, IL7R, IL15RA, IL21R, CRLF2, 122423666 [IL2RB], 122436524 [IL9R]) + JAK1/JAK3
the complex of IL2RA group + JAK1/JAK3 -> STAT1 group (STAT1, STAT3, STAT6, 122441616 [STAT5A], 122441627 [STAT5B]) (phosphorylation)
STAT1 group ... STAT1 group
STAT1 group => CISH; SOCS1 group (SOCS1, SOCS2, SOCS3, SOCS4, SOCS5, SOCS7, SOCS6, 122436448 [SOCS2]); BCL2; BCL2L1/122449331 [BCL2L1]/122441342 [BCL2L1]; MCL1; PIM1; MYC; CCND1/CCND2/CCND3; CDKN1A; 122426514 [AOX]/122426516 [AOX]/122426455 [AOX]; GFAP
CISH -| STAT1 group; 122441616 [STAT5A]/122441627 [STAT5B]; STAT1/STAT3/STAT6; STAT3; STAT3/STAT4; STAT3/122441616 [STAT5A]/122441627 [STAT5B]; STAT1/STAT2; STAT1/STAT3
STAT3 ... STAT3
STAT3 => CISH; SOCS1 group; BCL2; BCL2L1/122449331 [BCL2L1]/122441342 [BCL2L1]; MCL1; PIM1; MYC; CCND1/CCND2/CCND3; CDKN1A; 122426514 [AOX]/122426516 [AOX]/122426455 [AOX]; GFAP
SOCS1 group -| JAK1/JAK3; JAK2; the complex of JAK1/JAK2 + TYK2; the complex of JAK1/JAK3 + TYK2; the complex of JAK2 + TYK2; the complex of JAK1 + TYK2; JAK1/JAK2
JAK1/JAK3 -> PTPN11; PIK3CD group (PIK3CD, PIK3CA, PIK3R2, PIK3R1, PIK3R3, 122445271 [PIK3CA_B_D]) (phosphorylation)
PIK3CD group -> AKT2/AKT3/AKT1 (indirect effect)
AKT2/AKT3/AKT1 -> MTOR (indirect effect)
the complex of JAK1/JAK3 + TYK2 -> PTPN11; PIK3CD group (phosphorylation)
the complex of JAK1/JAK2 + TYK2 -> PTPN11; PIK3CD group (phosphorylation)
JAK2 -> PTPN11; PIK3CD group (phosphorylation)
the complex of JAK1 + TYK2 -> PTPN11; PIK3CD group (phosphorylation)
the complex of JAK2 + TYK2 -> PTPN11; PIK3CD group (phosphorylation)
JAK1/JAK2 -> PTPN11; PIK3CD group (phosphorylation)
STAT1/STAT3/STAT6 ... STAT1/STAT3/STAT6
STAT1/STAT3/STAT6 => CISH; SOCS1 group; BCL2; BCL2L1/122449331 [BCL2L1]/122441342 [BCL2L1]; MCL1; PIM1; MYC; CCND1/CCND2/CCND3; CDKN1A; 122426514 [AOX]/122426516 [AOX]/122426455 [AOX]; GFAP
122441616 [STAT5A]/122441627 [STAT5B] ... 122441616 [STAT5A]/122441627 [STAT5B]
122441616 [STAT5A]/122441627 [STAT5B] => CISH; SOCS1 group; BCL2; BCL2L1/122449331 [BCL2L1]/122441342 [BCL2L1]; MCL1; PIM1; MYC; CCND1/CCND2/CCND3; CDKN1A; 122426514 [AOX]/122426516 [AOX]/122426455 [AOX]; GFAP
STAT1/STAT2 ... STAT1/STAT2
STAT1/STAT2 => CISH; SOCS1 group; BCL2; BCL2L1/122449331 [BCL2L1]/122441342 [BCL2L1]; MCL1; PIM1; MYC; CCND1/CCND2/CCND3; CDKN1A; 122426514 [AOX]/122426516 [AOX]/122426455 [AOX]; GFAP
STAT3/122441616 [STAT5A]/122441627 [STAT5B] ... STAT3/122441616 [STAT5A]/122441627 [STAT5B]
STAT3/122441616 [STAT5A]/122441627 [STAT5B] => CISH; SOCS1 group; BCL2; BCL2L1/122449331 [BCL2L1]/122441342 [BCL2L1]; MCL1; PIM1; MYC; CCND1/CCND2/CCND3; CDKN1A; 122426514 [AOX]/122426516 [AOX]/122426455 [AOX]; GFAP
STAT3/STAT4 ... STAT3/STAT4
STAT3/STAT4 => CISH; SOCS1 group; BCL2; BCL2L1/122449331 [BCL2L1]/122441342 [BCL2L1]; MCL1; PIM1; MYC; CCND1/CCND2/CCND3; CDKN1A; 122426514 [AOX]/122426516 [AOX]/122426455 [AOX]; GFAP
STAT1/STAT3 ... STAT1/STAT3
STAT1/STAT3 => CISH; SOCS1 group; BCL2; BCL2L1/122449331 [BCL2L1]/122441342 [BCL2L1]; MCL1; PIM1; MYC; CCND1/CCND2/CCND3; CDKN1A; 122426514 [AOX]/122426516 [AOX]/122426455 [AOX]; GFAP
STAT1/STAT3 ... STAT1/STAT3
STAT1/STAT3 => CISH; SOCS1 group; BCL2; BCL2L1/122449331 [BCL2L1]/122441342 [BCL2L1]; MCL1; PIM1; MYC; CCND1/CCND2/CCND3; CDKN1A; 122426514 [AOX]/122426516 [AOX]/122426455 [AOX]; GFAP
PTPN2 -| JAK1/JAK3; JAK2; the complex of JAK1/JAK2 + TYK2; the complex of JAK1/JAK3 + TYK2; the complex of JAK2 + TYK2; the complex of JAK1 + TYK2; JAK1/JAK2 (dephosphorylation)
PTPN6 -| JAK1/JAK3; JAK2; the complex of JAK1/JAK2 + TYK2; the complex of JAK1/JAK3 + TYK2; the complex of JAK2 + TYK2; the complex of JAK1 + TYK2; JAK1/JAK2 (dephosphorylation)
STAM/STAM2 -> JAK1/JAK3; JAK2; the complex of JAK1/JAK2 + TYK2; the complex of JAK1/JAK3 + TYK2; the complex of JAK2 + TYK2; the complex of JAK1 + TYK2; JAK1/JAK2
IL5/CSF2/122439278 [IL3] -> the complex of JAK2 + IL3RA group (IL3RA, IL5RA, CSF2RB, 122434354 [CSF2RA])
the complex of JAK2 + IL3RA group -> 122441616 [STAT5A]/122441627 [STAT5B] (phosphorylation)
IL6 group (IL6, IL11, IL13, OSM, LIF, CNTF, CTF1, 122433555 [CTF2], 122433556 [CTF2]) -> the complex of JAK1/JAK2 + IL4R group (IL4R, IL6R, IL6ST, IL11RA, IL13RA1, IL13RA2, IL27RA, OSMR, LIFR, CNTFR) + TYK2
the complex of JAK1/JAK2 + IL4R group + TYK2 -> STAT1/STAT3/STAT6 (phosphorylation)
IL22 -> the complex of IL10RA group (IL10RA, IL10RB, IL20RA, IL20RB, IL22RA1, IL22RA2) + JAK1/JAK3 + TYK2
the complex of IL10RA group + JAK1/JAK3 + TYK2 -> STAT3 (phosphorylation)
PTPN2 -| STAT1 group; 122441616 [STAT5A]/122441627 [STAT5B]; STAT1/STAT3/STAT6; STAT3; STAT3/STAT4; STAT3/122441616 [STAT5A]/122441627 [STAT5B]; STAT1/STAT2; STAT1/STAT3 (dephosphorylation)
PIAS1 group (PIAS1, PIAS2, PIAS3, PIAS4) -| STAT1 group; 122441616 [STAT5A]/122441627 [STAT5B]; STAT1/STAT3/STAT6; STAT3; STAT3/STAT4; STAT3/122441616 [STAT5A]/122441627 [STAT5B]; STAT1/STAT2; STAT1/STAT3
IL12A/IL12B/IL23A -> the complex of JAK2 + IL12RB1/IL12RB2/IL23R + TYK2
the complex of JAK2 + IL12RB1/IL12RB2/IL23R + TYK2 -> STAT3/STAT4 (phosphorylation)
EPO group (EPO, THPO, LEP, 122439621 [GH], 122429197 [PRL], 122429565 [PRL], 122429741 [PRL], 122429699 [PRL], 122429838 [PRL], 122429220 [PRL], 122429770 [PRL], 122429221 [PRL], 122429748 [PRL], 122429568 [PRL], 122429569 [PRL], 122429567 [PRL], 122429670 [PRL], 122429823 [PRL], 122429797 [PRL], 122429627 [PRL], 122429740 [PRL], 122429646 [PRL], 122429675 [PRL], 122429742 [PRL], 122429800 [PRL], 122429749 [PRL]) -> the complex of JAK2 + EPOR group (EPOR, GHR, PRLR, MPL, CSF3R, LEPR)
the complex of JAK2 + EPOR group -> STAT3/122441616 [STAT5A]/122441627 [STAT5B] (phosphorylation)
IFNE group (IFNE, IFNK, IFNL3, 122452950 [IFNA], 122453310 [IFNA], 122453141 [IFNA], 122452999 [IFNA], 122453000 [IFNA], 122453001 [IFNA], 122452998 [IFNA], 122453350 [IFNA], 122453394 [IFNB], 122453400 [IFNB], 122453398 [IFNB], 122453396 [IFNB], 122453397 [IFNB], 122453395 [IFNB], 122452949 [IFNW], 122453402 [IFNW], 122453343 [IFNW], 122453342 [IFNW], 122453309 [IFNW], 122452955 [IFNW], 122452995 [IFNW], 122452987 [IFNW], 122452957 [IFNW], 122452994 [IFNW], 122452993 [IFNW], 122452989 [IFNW], 122452992 [IFNW], 122452991 [IFNW], 122452996 [IFNW], 122452988 [IFNW]) -> the complex of JAK1 + IFNAR1 group (IFNAR1, IFNAR2, IFNLR1, IL10RB) + TYK2
the complex of JAK1 + IFNAR1 group + TYK2 -> STAT1/STAT2 (phosphorylation)
EP300/CREBBP -> STAT1 group; 122441616 [STAT5A]/122441627 [STAT5B]; STAT1/STAT3/STAT6; STAT3; STAT3/STAT4; STAT3/122441616 [STAT5A]/122441627 [STAT5B]; STAT1/STAT2; STAT1/STAT3
FHL1 ubiquitinates STAT1 group, 122441616 [STAT5A]/122441627 [STAT5B], STAT1/STAT3/STAT6, STAT3, STAT3/STAT4, STAT3/122441616 [STAT5A]/122441627 [STAT5B], STAT1/STAT2 and STAT1/STAT3
IFNG -> the complex of JAK1/JAK2 + IFNGR1/IFNGR2
the complex of JAK1/JAK2 + IFNGR1/IFNGR2 -> STAT1/STAT3 (phosphorylation)
EGF/PDGFA -> the complex of JAK1/JAK2 + EGFR/PDGFRA/PDGFRB
the complex of JAK1/JAK2 + EGFR/PDGFRA/PDGFRB -> STAT1/STAT3 (phosphorylation)
IRF9 --- STAT1/STAT2
the complex of GRB2 + PTPN11 -> SOS1/SOS2
SOS1/SOS2 -> HRAS
HRAS -> RAF1

## Genes
IL2 (122453281): interleukin-2 [K05429]
122439278: interleukin-3-like [K04736]
IL4 (122439281): interleukin-4 [K05430]
IL5 (122440155): interleukin-5 [K05428]
IL6 (122438196): interleukin-6 [K05405]
IL7 (122451349): interleukin-7 isoform X1 [K05431]
IL9 (122440837): interleukin-9 [K05432]
IL11 (122421067): interleukin-11 [K05417]
IL12A (122444988): interleukin-12 subunit alpha [K05406]
IL12B (122439617): interleukin-12 subunit beta [K05425]
IL13 (122440157): interleukin-13 isoform X1 [K05435]
IL15 (122452190): interleukin-15 [K05433]
IL17D (122447170): interleukin-17D isoform X1 [K05492]
IL21 (122453225): interleukin-21 [K05434]
IL22 (122427560): interleukin-22 [K05445]
IL23A (122427314): interleukin-23 subunit alpha [K05426]
122452950: LOW QUALITY PROTEIN: interferon alpha-3-like [K05414]
122453310: interferon alpha-1-like [K05414]
122453141: interferon alpha-1-like [K05414]
122452999: interferon alpha-1-like [K05414]
122453000: interferon alpha-1-like [K05414]
122453001: interferon alpha-1 [K05414]
122452998: interferon alpha-1-like [K05414]
122453350: interferon alpha-1-like [K05414]
122453394: interferon beta-2-like [K05415]
122453400: interferon beta-2-like [K05415]
122453398: interferon beta-2 [K05415]
122453396: interferon beta-2-like [K05415]
122453397: interferon beta-2-like [K05415]
122453395: interferon beta-2-like [K05415]
IFNG (122427438): interferon gamma [K04687]
IFNE (122452958): interferon epsilon [K05442]
IFNK (122452803): LOW QUALITY PROTEIN: interferon kappa [K05441]
IFNL3 (122421613): interferon lambda-3 isoform X1 [K22669]
122452949: interferon tau-like [K05440]
122453402: interferon omega-1-like [K05440]
122453343: interferon omega-1-like [K05440]
122453342: interferon omega-1-like [K05440]
122453309: interferon omega-1-like [K05440]
122452955: interferon omega-1-like [K05440]
122452995: interferon omega-1-like [K05440]
122452987: interferon omega-1 [K05440]
122452957: interferon omega-1-like [K05440]
122452994: interferon omega-1-like [K05440]
122452993: interferon omega-1-like [K05440]
122452989: interferon tau [K05440]
122452992: interferon omega-1-like [K05440]
122452991: interferon omega-1-like [K05440]
122452996: interferon omega-1-like isoform X1 [K05440]
122452988: interferon omega-1-like [K05440]
OSM (122421029): oncostatin-M isoform X1 [K05418]
LIF (122421045): leukemia inhibitory factor [K05419]
CTF1 (122432956): cardiotrophin-1 isoform X1 [K05422]
122433555: cardiotrophin-2-like [K24382]
122433556: cardiotrophin-2-like [K24382]
CSF2 (122439279): granulocyte-macrophage colony-stimulating factor [K05427]
CNTF (122449545): ciliary neurotrophic factor [K05420]
EPO (122433436): erythropoietin [K05437]
122439621: somatotropin [K05438]
LEP (122438607): leptin isoform X1 [K05424]
THPO (122444854): thrombopoietin [K06854]
122429197: prolactin isoform X1 [K05439]
122429565: chorionic somatomammotropin hormone 1-like isoform X1 [K05439]
122429741: placental prolactin-related protein 3-like [K05439]
122429699: placental prolactin-related protein 3-like [K05439]
122429838: placental prolactin-related protein 3-like [K05439]
122429220: placental prolactin-related protein 3-like [K05439]
122429770: placental prolactin-related protein 3-like [K05439]
122429221: placental prolactin-related protein 3-like [K05439]
122429748: placental prolactin-related protein 3-like [K05439]
122429568: placental prolactin-related protein 3-like [K05439]
122429569: chorionic somatomammotropin hormone 2-like [K05439]
122429567: placental prolactin-related protein 3-like [K05439]
122429670: placental prolactin-related protein 3-like [K05439]
122429823: placental prolactin-related protein 3-like [K05439]
122429797: placental prolactin-related protein 3-like [K05439]
122429627: placental prolactin-related protein 3-like [K05439]
122429740: chorionic somatomammotropin hormone 2-like [K05439]
122429646: chorionic somatomammotropin hormone 2-like [K05439]
122429675: placental prolactin-related protein 1-like [K05439]
122429742: placental prolactin-related protein 1-like [K05439]
122429800: placental prolactin-related protein 4-like [K05439]
122429749: placental prolactin-related protein 1-like [K05439]
EGF (122422171): LOW QUALITY PROTEIN: pro-epidermal growth factor [K04357]
PDGFA (122433132): platelet-derived growth factor subunit A isoform X1 [K04359]
IL2RA (122448159): interleukin-2 receptor subunit alpha [K05068]
IL2RB (122423665): interleukin-2 receptor subunit beta isoform X1 [K05069]
122423666: interleukin-2 receptor subunit beta-like [K05069]
IL2RG (122434652): cytokine receptor common subunit gamma [K05070]
IL3RA (122434356): interleukin-3 receptor subunit alpha isoform X1 [K04737]
IL4R (122432797): interleukin-4 receptor subunit alpha [K05071]
IL5RA (122424893): interleukin-5 receptor subunit alpha [K05067]
IL6R (122432986): interleukin-6 receptor subunit alpha [K05055]
IL7R (122454504): interleukin-7 receptor subunit alpha [K05072]
122436524: interleukin-9 receptor-like [K05073]
IL10RA (122449994): interleukin-10 receptor subunit alpha [K05134]
IL10RB (122428758): interleukin-10 receptor subunit beta isoform X1 [K05135]
IL11RA (122431771): interleukin-11 receptor subunit alpha isoform X1 [K05056]
IL12RB1 (122440735): interleukin-12 receptor subunit beta-1 isoform X1 [K05063]
IL12RB2 (122436848): interleukin-12 receptor subunit beta-2 [K05064]
IL13RA1 (122434813): interleukin-13 receptor subunit alpha-1 [K05076]
IL13RA2 (122434905): interleukin-13 receptor subunit alpha-2 isoform X1 [K05077]
IL15RA (122448518): interleukin-15 receptor subunit alpha isoform X1 [K05074]
IL20RA (122434006): interleukin-20 receptor subunit alpha isoform X1 [K05136]
IL20RB (122445292): interleukin-20 receptor subunit beta isoform X1 [K05137]
IL21R (122433433): interleukin-21 receptor [K05075]
IL22RA1 (122426768): interleukin-22 receptor subunit alpha-1 [K05138]
IL22RA2 (122434088): interleukin-22 receptor subunit alpha-2 [K05139]
IL23R (122436849): interleukin-23 receptor [K05065]
IL27RA (122440539): interleukin-27 receptor subunit alpha [K19598]
IL6ST (122454224): interleukin-6 receptor subunit beta isoform X1 [K05060]
IFNAR1 (122428739): interferon alpha/beta receptor 1 isoform X1 [K05130]
IFNAR2 (122428743): interferon alpha/beta receptor 2 isoform X1 [K05131]
IFNGR1 (122433969): interferon gamma receptor 1 isoform X1 [K05132]
IFNGR2 (122428752): interferon gamma receptor 2 isoform X1 [K05133]
IFNLR1 (122426780): interferon lambda receptor 1 isoform X1 [K05140]
OSMR (122454405): oncostatin-M-specific receptor subunit beta isoform X1 [K05057]
LIFR (122454197): leukemia inhibitory factor receptor isoform X1 [K05058]
CRLF2 (122434358): cytokine receptor-like factor 2 isoform X1 [K05078]
CNTFR (122431943): ciliary neurotrophic factor receptor subunit alpha isoform X1 [K05059]
122434354: granulocyte-macrophage colony-stimulating factor receptor subunit alpha-like isoform X1 [K05066]
CSF2RB (122423625): cytokine receptor common subunit beta [K04738]
CSF3R (122437214): granulocyte colony-stimulating factor receptor isoform X1 [K05061]
EPOR (122439299): erythropoietin receptor [K05079]
GHR (122454465): growth hormone receptor isoform X1 [K05080]
LEPR (122436864): leptin receptor [K05062]
MPL (122437098): thrombopoietin receptor [K05082]
PRLR (122454276): prolactin receptor isoform X1 [K05081]
EGFR (122424243): epidermal growth factor receptor [K04361; EC 2.7.10.1]
PDGFRA (122427991): platelet-derived growth factor receptor alpha isoform X1 [K04363; EC 2.7.10.1]
PDGFRB (122439706): platelet-derived growth factor receptor beta isoform X1 [K05089; EC 2.7.10.1]
JAK1 (122436869): tyrosine-protein kinase JAK1 [K11217; EC 2.7.10.2]
JAK2 (122452858): tyrosine-protein kinase JAK2 isoform X1 [K04447; EC 2.7.10.2]
JAK3 (122440727): tyrosine-protein kinase JAK3 isoform X1 [K11218; EC 2.7.10.2]
TYK2 (122440425): non-receptor tyrosine-protein kinase TYK2 isoform X1 [K11219; EC 2.7.10.2]
STAT1 (122426277): signal transducer and activator of transcription 1-alpha/beta [K11220]
STAT2 (122427313): signal transducer and activator of transcription 2 [K11221]
STAT3 (122441604): signal transducer and activator of transcription 3 isoform X1 [K04692]
STAT4 (122426650): signal transducer and activator of transcription 4 isoform X1 [K11222]
122441616: signal transducer and activator of transcription 5A [K11223]
122441627: signal transducer and activator of transcription 5B isoform X1 [K11224]
STAT6 (122427229): LOW QUALITY PROTEIN: signal transducer and activator of transcription 6 [K11225]
CISH (122424867): cytokine-inducible SH2-containing protein [K04701]
SOCS1 (122433390): suppressor of cytokine signaling 1 [K04694]
122436448: suppressor of cytokine signaling 2-like [K04695]
SOCS2 (122427503): suppressor of cytokine signaling 2 [K04695]
SOCS3 (122437683): suppressor of cytokine signaling 3 [K04696]
SOCS4 (122443672): suppressor of cytokine signaling 4 [K04697]
SOCS5 (122441644): suppressor of cytokine signaling 5 [K04698]
SOCS7 (122442302): suppressor of cytokine signaling 7 isoform X1 [K04699]
SOCS6 (122425552): suppressor of cytokine signaling 6 [K04699]
BCL2 (122425862): apoptosis regulator Bcl-2 isoform X1 [K02161]
MCL1 (122434328): induced myeloid leukemia cell differentiation protein Mcl-1 [K02539]
BCL2L1 (122448845): bcl-2-like protein 1 [K04570]
122449331: bcl-2-like protein 1 [K04570]
122441342: bcl-2-like protein 1 [K04570]
PIM1 (122429846): serine/threonine-protein kinase pim-1 [K04702; EC 2.7.11.1]
MYC (122451212): myc proto-oncogene protein [K04377]
CCND1 (122430666): G1/S-specific cyclin-D1 isoform X1 [K04503]
CCND2 (122424006): G1/S-specific cyclin-D2 [K10151]
CCND3 (122429373): G1/S-specific cyclin-D3 isoform X1 [K10152]
CDKN1A (122429747): cyclin-dependent kinase inhibitor 1 [K06625]
122426514: aldehyde oxidase 2 isoform X1 [K00157; EC 1.2.3.1]
122426516: aldehyde oxidase 4 isoform X1 [K00157; EC 1.2.3.1]
122426455: aldehyde oxidase 1 isoform X1 [K00157; EC 1.2.3.1]
GFAP (122440382): glial fibrillary acidic protein isoform X1 [K05640]
STAM (122448066): signal transducing adapter molecule 1 isoform X1 [K04705]
STAM2 (122453711): signal transducing adapter molecule 2 isoform X1 [K04705]
PTPN2 (122425519): tyrosine-protein phosphatase non-receptor type 2 isoform X1 [K18026; EC 3.1.3.48]
PTPN6 (122423792): tyrosine-protein phosphatase non-receptor type 6 isoform X1 [K05697; EC 3.1.3.48]
IRF9 (122443169): interferon regulatory factor 9 [K04693]
EP300 (122423237): histone acetyltransferase p300 isoform X1 [K04498; EC 2.3.1.48]
CREBBP (122432734): CREB-binding protein [K04498; EC 2.3.1.48]
PIAS1 (122443080): E3 SUMO-protein ligase PIAS1 isoform X1 [K04706; EC 2.3.2.-]
PIAS2 (122425384): E3 SUMO-protein ligase PIAS2 isoform X1 [K16063; EC 2.3.2.-]
PIAS3 (122433765): E3 SUMO-protein ligase PIAS3 isoform X1 [K16064; EC 2.3.2.-]
PIAS4 (122440229): E3 SUMO-protein ligase PIAS4 [K16065; EC 2.3.2.27]
FHL1 (122435459): four and a half LIM domains protein 1 isoform X1 [K14365]
PTPN11 (122422795): tyrosine-protein phosphatase non-receptor type 11 isoform X1 [K07293; EC 3.1.3.48]
GRB2 (122436698): growth factor receptor-bound protein 2 [K04364]
SOS1 (122441591): son of sevenless homolog 1 isoform X1 [K03099]
SOS2 (122443464): son of sevenless homolog 2 isoform X1 [K03099]
HRAS (122430591): GTPase HRas isoform X1 [K02833]
RAF1 (122425059): RAF proto-oncogene serine/threonine-protein kinase isoform X1 [K04366; EC 2.7.11.1]
PIK3CD (122451688): phosphatidylinositol 4,5-bisphosphate 3-kinase catalytic subunit delta isoform isoform X1 [K00922; EC 2.7.1.153]
122445271: phosphatidylinositol 4 [K00922; EC 2.7.1.153]
PIK3CA (122444906): phosphatidylinositol 4,5-bisphosphate 3-kinase catalytic subunit alpha isoform [K00922; EC 2.7.1.153]
PIK3R2 (122440740): LOW QUALITY PROTEIN: phosphatidylinositol 3-kinase regulatory subunit beta [K02649]
PIK3R1 (122454626): phosphatidylinositol 3-kinase regulatory subunit alpha isoform X1 [K02649]
PIK3R3 (122437038): phosphatidylinositol 3-kinase regulatory subunit gamma isoform X1 [K02649]
AKT2 (122420500): RAC-beta serine/threonine-protein kinase [K04456; EC 2.7.11.1]
AKT3 (122452448): RAC-gamma serine/threonine-protein kinase isoform X1 [K04456; EC 2.7.11.1]
AKT1 (122455107): RAC-alpha serine/threonine-protein kinase [K04456; EC 2.7.11.1]
MTOR (122452383): serine/threonine-protein kinase mTOR [K07203; EC 2.7.11.1]

This pathway is JAK-STAT signaling pathway - Cervus canadensis (wapiti).
KEGG pathway ccad04630
Class: Environmental Information Processing > Signal transduction
